# Riboflavin metabolism - Brasilonema sennae
KEGG pathway bsen00740
Organism: Brasilonema sennae (Prokaryotes > Bacteria > Cyanobacteriota > Brasilonema)
Derived from the reference map by orthology, which does not show that the pathway is active here.
Only part of this genome's gene assignments is listed here.
Class: Metabolism > Metabolism of cofactors and vitamins

Reactions
* GTP => 2,5-Diamino-6-(5-phospho-D-ribosylamino)pyrimidin-4(3H)-one. GTP + 4 H2O <=> Formate + 2,5-Diamino-6-(5-phospho-D-ribosylamino)pyrimidin-4(3H)-one + 2 Orthophosphate (R00425, EC 3.5.4.25). Catalysed by 3,4-dihydroxy 2-butanone 4-phosphate synthase / GTP cyclohydrolase II: DP114_31680.
* 2,5-Diamino-6-(5-phospho-D-ribosylamino)pyrimidin-4(3H)-one => 5-Amino-6-(5'-phosphoribosylamino)uracil. 2,5-Diamino-6-(5-phospho-D-ribosylamino)pyrimidin-4(3H)-one + H2O <=> 5-Amino-6-(5'-phosphoribosylamino)uracil + Ammonia (R03459, EC 3.5.4.26). Catalysed by diaminohydroxyphosphoribosylaminopyrimidine deaminase / 5-amino-6-(5-phosphoribosylamino)uracil reductase: ribD (DP114_08355).
* 5-Amino-6-(5'-phosphoribosylamino)uracil => 5-Amino-6-(5'-phospho-D-ribitylamino)uracil. 5-Amino-6-(5'-phospho-D-ribitylamino)uracil + NADP+ <=> 5-Amino-6-(5'-phosphoribosylamino)uracil + NADPH + H+ (R03458, EC 1.1.1.193). Catalysed by diaminohydroxyphosphoribosylaminopyrimidine deaminase / 5-amino-6-(5-phosphoribosylamino)uracil reductase: ribD.
* D-Ribulose 5-phosphate => L-3,4-Dihydroxybutan-2-one 4-phosphate. D-Ribulose 5-phosphate <=> L-3,4-Dihydroxybutan-2-one 4-phosphate + Formate (R07281, EC 4.1.99.12). Catalysed by 3,4-dihydroxy 2-butanone 4-phosphate synthase / GTP cyclohydrolase II: DP114_31680.
* FMN => Reduced FMN. Reduced FMN + NADP+ <=> FMN + NADPH + H+ (R05706, EC 1.5.1.38). Catalysed by FMN reductase: ssuE (DP114_15515).
